One subsystem of EMBL GEMs Colwellia piezophila ATCC BAA 637, a genome-scale metabolic model of Colwellia piezophila ATCC BAA 637: 5 reactions and 7 genes.
The model file names no subsystems; reactions are grouped by the subsystem or pathway that their identifiers have in BiGG, VMH, KEGG or MetaCyc, so a group may be only a fragment of its pathway.

1. Glutaminase, EC 6.3.5.5
   L-Glutamine + H2O → L-Glutamate + Ammonium  (periplasm)
   Genes: WP_019028114.1

2. Glutamine synthetase, EC 6.3.1.2
   ATP + L-Glutamate + Ammonium → ADP + L-Glutamine + H+ + Phosphate  (cytosol)
   Genes: WP_019029507.1

3. Glutaminase, EC 6.3.5.5
   L-Glutamine + H2O → L-Glutamate + Ammonium  (cytosol)
   Genes: WP_019025872.1 or WP_019025878.1

4. Glutamate dehydrogenase  NAD, EC 1.4.1.4
   L-Glutamate + H2O + Nicotinamide adenine dinucleotide → 2-Oxoglutarate + H+ + Nicotinamide adenine dinucleotide - reduced + Ammonium  (cytosol)
   Genes: WP_019029061.1

5. Glutamate synthase (NADPH), EC 1.4.1.13
   2-Oxoglutarate + L-Glutamine + H+ + Nicotinamide adenine dinucleotide phosphate - reduced → 2 L-Glutamate + Nicotinamide adenine dinucleotide phosphate  (cytosol)
   Genes: WP_019027238.1 and WP_019027239.1

Genes: WP_019029507.1, WP_019029061.1, WP_019025872.1, WP_019025878.1, WP_019028114.1, WP_019027238.1, WP_019027239.1

Subsystem: Glutamate metabolism